Organism: Sphingobacterium puteale. Proteins placed by automatic annotation (unreviewed entries).

Member: 3-deoxy-8-phosphooctulonate synthase (EC 2.5.1.55). Genes: D7322_05555 (A0A420W2W1)
  D-arabinose 5-phosphate + phosphoenolpyruvate + H2O = 3-deoxy-alpha-D-manno-2-octulosonate-8-phosphate + phosphate [RHEA:14053]

Pathway: lipopolysaccharide biosynthesis (bacterial outer membrane biogenesis) in Sphingobacterium puteale.
